(R)-pantothenate biosynthesis in Flagellimonas sediminis

Class: Cofactor biosynthesis. Proteins placed by automatic annotation (unreviewed entries).

Sub-pathway: (R)-pantoate from 3-methyl-2-oxobutanoate
Step 1 of 2: 3-methyl-2-oxobutanoate hydroxymethyltransferase (EC 2.1.2.11). Genes: panB (GTK07_12230, A0A6I5KTX7)
  (6R)-5,10-methylene-5,6,7,8-tetrahydrofolate + 3-methyl-2-oxobutanoate + H2O = 2-dehydropantoate + (6S)-5,6,7,8-tetrahydrofolate [RHEA:11824]
Step 2 of 2: 2-dehydropantoate 2-reductase (EC 1.1.1.169). Genes: GTK07_02670 (A0A6I5KNX0)
  (R)-pantoate + NADP(+) = 2-dehydropantoate + NADPH + H(+) [RHEA:16233]

Sub-pathway: beta-alanine from L-aspartate
Step 1 of 1: aspartate 1-decarboxylase (EC 4.1.1.11). Genes: panD (GTK07_00735, A0A6I5KM07)
  L-aspartate + H(+) = beta-alanine + CO2 [RHEA:19497]

Sub-pathway: (R)-pantothenate from (R)-pantoate and beta-alanine
Step 1 of 1: pantoate--beta-alanine ligase (AMP-forming) (EC 6.3.2.1). Genes: panC (GTK07_00730, A0A6I5KN57)
  (R)-pantoate + beta-alanine + ATP = (R)-pantothenate + AMP + diphosphate + H(+) [RHEA:10912]
